A KEGG organism pathway
Organism: Kiritimatiella glycovorans (Prokaryotes > Bacteria > Kiritimatiellota > Kiritimatiella)
Derived from the reference map by orthology, which does not show that the pathway is active here.

[Genes]
recJ (L21SP4_00801): Single-stranded-DNA-specific exonuclease RecJ [K07462; EC 3.1.-.-]
ssb (L21SP4_01184): Helix-destabilizing protein [K03111]
recO (L21SP4_01792): Recombination protein O [K03584]
recR (L21SP4_00518): Recombination protein RecR [K06187]
recA (L21SP4_01885): Recombinase A [K03553]
polA (L21SP4_00601): DNA polymerase I [K02335; EC 2.7.7.7]
ruvA (L21SP4_02430): Holliday junction ATP-dependent DNA helicase RuvA [K03550]
ruvB (L21SP4_02429): Holliday junction ATP-dependent DNA helicase RuvB [K03551; EC 5.6.2.4]
ruvC (L21SP4_01192): Crossover junction endodeoxyribonuclease RuvC [K01159; EC 3.1.21.10]
recD (L21SP4_00895): Helicase RecD/TraA [K03581; EC 3.1.11.5]
dnaE (L21SP4_00349): DNA polymerase III subunit alpha [K02337; EC 2.7.7.7]
dnaN (L21SP4_00002): DNA polymerase III subunit beta [K02338; EC 2.7.7.7]
dnaX_1 (L21SP4_00515): DNA polymerase III subunit gamma/tau [K02343; EC 2.7.7.7]
L21SP4_01058: DNA polymerase III subunit delta [K02340; EC 2.7.7.7]
dnaX_2 (L21SP4_01449): DNA polymerase III subunit tau [K02341; EC 2.7.7.7]
polC (L21SP4_01042): DNA polymerase III PolC-type [K02342; EC 2.7.7.7]
priA (L21SP4_00402): Primosomal protein N' [K04066; EC 5.6.2.4]

The pathway described above: Homologous recombination - Kiritimatiella glycovorans
KEGG pathway vbl03440
Class: Genetic Information Processing > Replication and repair
